One subsystem of EMBL GEMs Acetitomaculum ruminis DSM 5522, a genome-scale metabolic model of Acetitomaculum ruminis DSM 5522: 3 reactions and 1 gene.
The model file names no subsystems; reactions are grouped by the subsystem or pathway that their identifiers have in BiGG, VMH, KEGG or MetaCyc, so a group may be only a fragment of its pathway.

- ATP + CoA + Phthiocerol precursor => AMP + Diphosphate + Phthiocerol precursor bound coenzyme A in the cytosol. FACOALPREPH, no gene assigned.
- Acyl carrier protein + Phthiocerol precursor bound coenzyme A <=> CoA + Phthiocerol precursor bound ACP in the cytosol. PREPTTA, no gene assigned.
- H2O + Phthiocerol precursor bound ACP => Acyl carrier protein + H+ + Phthiocerol precursor in the cytosol. PREPHACPH, encoded by WP_092871368.1.

Subsystem: Membrane Metabolism